Triacylglycerol biosynthesis in Apostasia shenzhenica

Class: Glycerolipid metabolism. Proteins placed by automatic annotation (unreviewed entries).

Member: diacylglycerol O-acyltransferase (EC 2.3.1.20); long-chain-alcohol O-fatty-acyltransferase (EC 2.3.1.75). Genes: WSD1 (AXF42_Ash015734, A0A2H9ZU83), WSD1 (AXF42_Ash003046, A0A2I0A805), WSD1 (AXF42_Ash010066, A0A2I0ACU7), WSD1 (AXF42_Ash006092, A0A2I0B083), WSD1 (AXF42_Ash006124, A0A2I0B0A3)
  an acyl-CoA + a 1,2-diacyl-sn-glycerol = a triacyl-sn-glycerol + CoA [RHEA:10868]
  a long chain fatty alcohol + a fatty acyl-CoA = a long-chain alcohol wax ester + CoA [RHEA:38443]
Other members. Genes: DGAT1 (AXF42_Ash014948, A0A2I0ALR7)
